MapMan bin: External stimuli response > pathogen > pattern-triggered immunity (PTI) network > nematode elicitor response > receptor protein kinase (NILR)
Species: Ceratophyllum demersum
Database: MapMan bin assignment (PLAZA 5.0)
Identifier: 26.9.1.3.1
Parent bin: External stimuli response > pathogen > pattern-triggered immunity (PTI) network > nematode elicitor response

Genes assigned to this bin (2):
- CDE04G2294
- CDE11G0985
